Predicted complex ACSS1-TMEM70-TMPRSS11A
Organism: Homo sapiens
Complex Portal accession: CPX-25345

Components:
1. TMPRSS11A (Transmembrane protease serine 11A, UniProt Q6ZMR5)
2. TMEM70 (Transmembrane protein 70, mitochondrial, UniProt Q9BUB7)
3. ACSS1 (Acetyl-coenzyme A synthetase 2-like, mitochondrial, UniProt Q9NUB1)

hu.MAP: huMAP3_00044.1
Evidence: machine learning method evidence used in automatic assertion (ECO:0008004)